Organism: Pisum sativum
Source: MapMan bin assignment (PLAZA 5.0)

Genes assigned to this bin (1):
- Psat1g130720

MapMan bin: RNA biosynthesis > RNA polymerase II-dependent transcription > transcription co-activation > MEDIATOR complex > head module > component MED22
Identifier: 15.3.4.4.1.8
Parent bin: RNA biosynthesis > RNA polymerase II-dependent transcription > transcription co-activation > MEDIATOR complex > head module
